# 27 > 6 > 2 > 3 > 2

Organism: Solanum tuberosum
Source: MapMan bin assignment (Mercator4 v7, UniTato)

Genes assigned to this bin (1):
- Soltu.DM.11G008100

Identifier: 27.6.2.3.2
Parent bin: Multi-process regulation > phosphoinositide signalling > phosphoinositide homeostasis > phosphatidylinositol 4-kinase activities
